Regulatory network of nutrient accumulation

Organism: Lactuca sativa
Source: Plant Reactome R-LSA-9626305

Inferred computationally, by protein orthology, from the curated rice pathway; names of forms and residue numbers follow that pathway's proteins.

Parent pathway: Seed development
Contains the pathways:
- Starch biosynthesis

Steps (the source gives no order; links and order are inferred where one step's product is used by another):

Step 1: Physical interaction of GPA3 with VPS9A
Inputs: gene-LSAT_0X7340 [trans-Golgi network membrane] + gene-LSAT_2X115101 [cytosol]
Outputs: GPA3-VPS9a complex [trans-Golgi network membrane]
Where:
  GPA3-VPS9a complex = complex of gene-LSAT_0X7340, gene-LSAT_2X115101
Next: step 2, step 3

Step 2: Conversion of Rab5a:GDP into Rab5a:GTP
Inputs: Rab5a:GDP [Golgi-associated vesicle] + GTP [cytosol]
Outputs: Rab5a:GTP [Golgi-associated vesicle] + GDP [cytosol]
Activated by: GPA3-VPS9a complex [trans-Golgi network membrane]
Where:
  Rab5a:GDP = complex of Homologues of Rab5a, GDP
  Homologues of Rab5a = any of gene-LSAT_4X136941, gene-LSAT_2X71900
  Rab5a:GTP = complex of Homologues of Rab5a, GTP
Next: step 3

Step 3: Physical interaction of GPA3 with Rab5a via VPS9a
Inputs: GPA3-VPS9a complex [trans-Golgi network membrane] + Rab5a:GTP [Golgi-associated vesicle]
Outputs: GPA3-VPS9a-Rab5a:GTP [Golgi-associated vesicle]
Where:
  GPA3-VPS9a-Rab5a:GTP = complex of GPA3-VPS9a complex, Rab5a:GTP

Step 4: Synthesis of highly branched alpha-glucan
Inputs: a 1,4-alpha-D-glucan
Outputs: a 1,4-alpha-D-glucan
Takes place in: plastid stroma
Catalyst: BE, 1,4-alpha-glucan branching enzyme activity (EC 2.4.1.18)
Where:
  a 1,4-alpha-D-glucan = (1->4)-alpha-D-glucan
  BE = any of Homologues of SBE1, gene-LSAT_2X24180
  Homologues of SBE1 = any of gene-LSAT_8X26220, gene-LSAT_1X85381
Next: step 7, step 5

Step 5: Synthesis of amylose
Inputs: ADP-alpha-D-glucose + a 1,4-alpha-D-glucan
Outputs: ADP + amylose
Takes place in: plastid stroma
Catalyst: gene-LSAT_2X73301, alpha-1,4-glucan glucosyltransferase (NDP-glucose donor) activity (EC 2.4.1.242)
Where:
  ADP-alpha-D-glucose = ADP alpha-D-glucoside
Next: step 6

Step 6: Conversion of amylose to amylopectin
Inputs: amylose
Outputs: amylopectin
Takes place in: plastid stroma

Step 7: Synthesis of amylopectin
Inputs: a 1,4-alpha-D-glucan
Outputs: amylopectin
Takes place in: plastid stroma
Catalyst: gene-LSAT_2X103740, isoamylase activity (EC 3.2.1.68)

Participating genes (sub-pathways included) (28): gene-LSAT_0X7340, gene-LSAT_1X128760, gene-LSAT_1X65520, gene-LSAT_1X85381, gene-LSAT_2X103740, gene-LSAT_2X112341, gene-LSAT_2X115101, gene-LSAT_2X24180, gene-LSAT_2X71900, gene-LSAT_2X73301, gene-LSAT_2X88360, gene-LSAT_3X55461, gene-LSAT_4X13360, gene-LSAT_4X136941, gene-LSAT_4X65361, gene-LSAT_5X27340, gene-LSAT_5X5301, gene-LSAT_7X34440, gene-LSAT_7X65521, gene-LSAT_7X98980, gene-LSAT_8X26220, gene-LSAT_9X108380, gene-LSAT_9X4440, gene-LSAT_9X49580, gene-LSAT_9X52960, gene-LSAT_9X73901, gene-LSAT_9X92360, gene-LSAT_9X94100